Path2Models BMID000000140484: Various types of N-glycan biosynthesis
Organism: Trichinella spiralis
15 reactions and 17 genes.
The model assigns no subsystems; reactions are grouped by the KEGG pathway of their KEGG reaction, so a group may be only a fragment of its pathway. Arrows are two-way because the pipeline did not curate directions.

reaction | equation | compartment | EC | gene rule | PMID
MNXR16408_i: R05984_c | 2 H2O + MNXM9313 ⇌ 2 D-mannopyranose + MNXM7900 | intracellular | 3.2.1.114 | Tsp_10745 | -
MNXR59986_i | UDP + MNXM4136 ⇌ UDP-N-acetyl-alpha-D-glucosamine(2-) + MNXM7900 | intracellular | 2.4.1.143 | Tsp_00241 | -
MNXR59988_i | UDP + MNXM9270 ⇌ MNXM4136 + UDP-N-acetyl-alpha-D-glucosamine(2-) | intracellular | 2.4.1.145 | Tsp_06598 | -
MNXR59989_i | GDP-beta-L-fucose(2-) + MNXM4136 ⇌ GDP(2-) + MNXM9279 | intracellular | 2.4.1.68 | Tsp_04291 | -
MNXR60021_i: glycosyl transferase family 1 protein | GDP-alpha-D-mannose + MNXM9326 ⇌ GDP(2-) + (alpha-D-Mannosyl)4-beta-D-mannosyl-diacetylchitobiosyldiphosphodolichol | intracellular | 2.4.1.131 | Tsp_02402 | -
MNXR36296_i: R06258_c | Dolichyl phosphate + MNXM9262 ⇌ Dolichyl phosphate D-mannose + (alpha-D-Mannosyl)4-beta-D-mannosyl-diacetylchitobiosyldiphosphodolichol | intracellular | 2.4.1.258 | Tsp_08712 | -
MNXR36299_i: R06261_c | Dolichyl phosphate D-mannose + MNXM9273 ⇌ (alpha-D-Mannosyl)8-beta-D-mannosyl-diacetylchitobiosyldiphosphodolichol + Dolichyl phosphate | intracellular | 2.4.1.261 | Tsp_09458 | -
MNXR59757_i: GDPmannose:glycolipid 1,3-alpha-D-mannosyltransferase | GDP(2-) + alpha-D-Mannosyl-beta-D-mannosyl-diacetylchitobiosyldiphosphodolichol ⇌ beta-D-Mannosyldiacetylchitobiosyldiphosphodolichol + GDP-alpha-D-mannose | intracellular | 2.4.1.132 | Tsp_11653 | -
MNXR59659_i: GDPmannose:chitobiosyldiphosphodolichol beta-D-mannosyltransferase | GDP(2-) + beta-D-Mannosyldiacetylchitobiosyldiphosphodolichol ⇌ N,N'-Diacetylchitobiosyldiphosphodolichol + GDP-alpha-D-mannose | intracellular | 2.4.1.142 | Tsp_00267 | -
MNXR60020_i: GDP-mannose:glycolipid 1,2-alpha-D-mannosyltransferase | GDP-alpha-D-mannose + MNXM9296 ⇌ GDP(2-) + MNXM9326 | intracellular | 2.4.1.131 | Tsp_02402 | -
MNXR60052_i: GDP-D-mannose:D-Man-alpha-(1->3)-D-Man-beta-(1->4)-D-GlcNAc-beta-(1->4)-D-GlcNAc-diphosphodolichol alpha-6-mannosyltransferase | GDP(2-) + MNXM9296 ⇌ alpha-D-Mannosyl-beta-D-mannosyl-diacetylchitobiosyldiphosphodolichol + GDP-alpha-D-mannose | intracellular | 2.4.1.257 | Tsp_11653 | -
MNXR59985_i: R05983_c | UDP + MNXM9313 ⇌ UDP-N-acetyl-alpha-D-glucosamine(2-) + MNXM9328 | intracellular | 2.4.1.101 | Tsp_09761 | -
MNXR16406_i: R05982_c | 4 H2O + MNXM6479 ⇌ 4 D-mannopyranose + MNXM9328 | intracellular | 3.2.1.113 | Tsp_04164 or Tsp_10255 | -
MNXR16845_i: alpha 1,2-mannosyloligosaccharide alpha-D-mannohydrolase | H2O + MNXM6479 ⇌ D-mannopyranose + MNXM7899 | intracellular | 3.2.1.113 | Tsp_04164 or Tsp_10255 | -
MNXR36248_i: R05976_c | Dolichyl diphosphate + MNXM9288 ⇌ Protein asparagine + MNXM9308 | intracellular | 2.4.99.18 | Tsp_02627 or Tsp_04195 or Tsp_06764 or Tsp_09102 or Tsp_10560 | -